Organism: Arabidopsis thaliana
Source: MapMan bin assignment (MapMan store resource 532)

Genes assigned to this bin (2):
- FdC1 (2Fe-2S ferredoxin-like superfamily protein)
- FdC2 (2Fe-2S ferredoxin-like superfamily protein)

MapMan bin: Photosynthesis > photophosphorylation > linear electron flow > ferredoxin electron carrier activities > ferredoxin (FdC) targeted to non-NADP reduction
Identifier: 1.1.5.1.2
Parent bin: Photosynthesis > photophosphorylation > linear electron flow > ferredoxin electron carrier activities
